Pathway: Spliceosome - Oryzias latipes (Japanese medaka)
KEGG pathway ola03040
Organism: Oryzias latipes (Japanese medaka) (Eukaryotes > Animals > Fishes > other Teleostei)
Genes are placed on KEGG's reference pathway by orthology. The organism may not use every step.
Class: Genetic Information Processing > Transcription

After transcription, eukaryotic mRNA precursors contain protein-coding exons and noncoding introns. In the following splicing, introns are excised and exons are joined by a macromolecular complex, the spliceosome. The standard spliceosome is made up of five small nuclear ribonucleoproteins (snRNPs), U1, U2, U4, U5, and U6 snRNPs, and several spliceosome-associated proteins (SAPs). Spliceosomes are not a simple stable complex, but a dynamic family of particles that assemble on the mRNA precursor and help fold it into a conformation that allows transesterification to proceed. Various spliceosome forms (e.g. A-, B- and C-complexes) have been identified.

Genes:
* hspa8 (100049425): heat shock cognate 71 kDa protein [K03283]
* hspa8b (100125490): heat shock cognate 70 kDa protein [K03283]
* hspa1b (100125492): heat shock protein 70 [K03283]
* hsc70 (100125493): heat shock protein 70 [K03283]
* 101169455: heat shock 70 kDa protein 1-like [K03283]
* 101169944: heat shock 70 kDa protein 1 [K03283]
* 111947723: heat shock 70 kDa protein 1 [K03283]
* 111947725: heat shock 70 kDa protein 1 [K03283]
* snw1 (101165779): SNW domain-containing protein 1 [K06063]
* ppie (101158811): peptidyl-prolyl cis-trans isomerase E [K09564; EC 5.2.1.8]
* ppih (101166624): peptidyl-prolyl cis-trans isomerase H [K09567; EC 5.2.1.8]
* prpf19 (101155698): pre-mRNA-processing factor 19 [K10599; EC 2.3.2.27]
* snrpb (101173217): small nuclear ribonucleoprotein-associated protein B' [K11086]
* snrpd1 (101162381): small nuclear ribonucleoprotein D1 [K11087]
* snrpd3l (101173956): small nuclear ribonucleoprotein Sm D3 [K11088]
* snrpa (101155621): U1 small nuclear ribonucleoprotein A [K11091]
* snrnp70 (101174750): U1 small nuclear ribonucleoprotein 70kDa [K11093]
* snrpb2 (101174159): U2 small nuclear ribonucleoprotein B'' [K11094]
* snrpc (101158847): U1 small nuclear ribonucleoprotein C [K11095]
* snrpd2 (101158296): small nuclear ribonucleoprotein D2 [K11096]
* snrpe (101173384): small nuclear ribonucleoprotein E [K11097]
* snrpf (101170138): small nuclear ribonucleoprotein F [K11098]
* snrpg (101154947): small nuclear ribonucleoprotein G [K11099]
* sart1 (101161463): U4/U6.U5 tri-snRNP-associated protein 1 [K11984]
* lsm2 (101162034): U6 snRNA-associated Sm-like protein LSm2 [K12621]
* lsm3 (101175071): U6 snRNA-associated Sm-like protein LSm3 [K12622]
* lsm4 (101168448): U6 snRNA-associated Sm-like protein LSm4 [K12623]
* lsm5 (101173342): U6 snRNA-associated Sm-like protein LSm5 isoform X1 [K12624]
* lsm6 (101156227): U6 snRNA-associated Sm-like protein LSm6 [K12625]
* lsm7 (101175386): U6 snRNA-associated Sm-like protein LSm7 [K12626]
* lsm8 (101159787): LSM8 homolog, U6 small nuclear RNA associated [K12627]
* prpf4 (101174721): U4/U6 small nuclear ribonucleoprotein PRP4 [K12662]
* ppil1 (101159184): peptidyl-prolyl cis-trans isomerase-like 1 [K12733; EC 5.2.1.8]
* hnrnpa3 (101164602): heterogeneous nuclear ribonucleoprotein A3 isoform X2 [K12741]
* hnrnpa1b (101174914): heterogeneous nuclear ribonucleoprotein A1 [K12741]
* ddx46 (101161571): ATP-dependent RNA helicase DDX46/PRP5 [K12811; EC 5.6.2.7]
* dhx16 (101168894): pre-mRNA-splicing factor ATP-dependent RNA helicase DHX16 [K12813; EC 5.6.2.6]
* dhx38 (101155586): pre-mRNA-splicing factor ATP-dependent RNA helicase DHX38/PRP16 [K12815; EC 5.6.2.6]
* cdc40 (101159962): pre-mRNA-processing factor 17 [K12816]
* prpf18 (101160652): pre-mRNA-splicing factor 18 [K12817]
* dhx8 (101162325): ATP-dependent RNA helicase DHX8/PRP22 [K12818; EC 5.6.2.6]
* slu7 (101164161): pre-mRNA-processing factor SLU7 [K12819]
* dhx15 (101166992): pre-mRNA-splicing factor ATP-dependent RNA helicase DHX15/PRP43 [K12820; EC 5.6.2.6]
* dhx15 (105357480): pre-mRNA-splicing factor ATP-dependent RNA helicase DHX15/PRP43 [K12820; EC 5.6.2.6]
* prpf40a (101172539): pre-mRNA-processing factor 40 [K12821]
* tcerg1b (101160257): transcription elongation regulator 1 [K12824]
* sf3a1 (101157948): splicing factor 3A subunit 1 [K12825]
* sf3a2 (101163849): splicing factor 3A subunit 2 [K12826]
* sf3a3 (101175578): splicing factor 3A subunit 3 [K12827]
* sf3b1 (101159486): splicing factor 3B subunit 1 [K12828]
* sf3b2 (101159948): splicing factor 3B subunit 2 [K12829]
* sf3b3 (101166716): splicing factor 3B subunit 3 [K12830]
* sf3b4 (101159759): splicing factor 3B subunit 4 [K12831]
* sf3b5 (101163684): splicing factor 3B subunit 5 [K12832]
* sf3b6 (101163944): pre-mRNA branch site protein p14 [K12833]
* phf5a (101164511): PHD finger-like domain-containing protein 5A [K12834]
* ddx42 (101174023): ATP-dependent RNA helicase DDX42 [K12835; EC 5.6.2.7]
* u2af2a (101165173): splicing factor U2AF 65 kDa subunit [K12837]
* puf60 (101163935): poly(U)-binding-splicing factor PUF60 [K12838]
* puf60a (101171279): poly(U)-binding-splicing factor PUF60 [K12838]
* smndc1 (101170118): survival of motor neuron-related-splicing factor 30 [K12839]
* rbm17 (101158922): splicing factor 45 [K12840]
* cherp (101159495): calcium homeostasis endoplasmic reticulum protein [K12841]
* zgc:163098 (101156759): U2-associated protein SR140 [K12842]
* u2surp (101172204): U2-associated protein SR140 [K12842]
* prpf3 (101159943): U4/U6 small nuclear ribonucleoprotein PRP3 [K12843]
* prpf31 (101162395): U4/U6 small nuclear ribonucleoprotein PRP31 [K12844]
* snu13b (101175271): U4/U6 small nuclear ribonucleoprotein SNU13 [K12845]
* snrnp27 (101157373): U4/U6.U5 tri-snRNP-associated protein 3 [K12846]
* usp39 (101161161): U4/U6.U5 tri-snRNP-associated protein 2 [K12847]
* zmat2 (101168975): U4/U6.U5 tri-snRNP component SNU23 [K12848]
* prpf38a (101172647): pre-mRNA-splicing factor 38A [K12849]
* prpf38b (101166664): pre-mRNA-splicing factor 38B [K12850]
* eftud2 (101157862): 116 kDa U5 small nuclear ribonucleoprotein component [K12852]
* snrnp200 (101154872): pre-mRNA-splicing helicase BRR2 [K12854; EC 5.6.2.6]
* prpf6 (101162926): pre-mRNA-processing factor 6 [K12855]
* prpf8 (101172750): pre-mRNA-processing factor 8 [K12856]
* snrnp40 (101156339): Prp8 binding protein [K12857]
* ddx23 (101157453): ATP-dependent RNA helicase DDX23/PRP28 [K12858; EC 5.6.2.7]
* txnl4a (101166315): U5 snRNP protein, DIM1 family [K12859]
* cdc5l (101165784): cell division cycle 5-like protein [K12860]
* bcas2 (101170757): pre-mRNA-splicing factor SPF27 [K12861]
* plrg1 (101163300): pleiotropic regulator 1 isoform X2 [K12862]
* cwc15 (101157557): protein CWC15 [K12863]
* ctnnbl1 (101174021): beta-catenin-like protein 1 [K12864]
* pqbp1 (101167869): polyglutamine-binding protein 1 [K12865]
* wbp11 (101175484): WW domain-binding protein 11 [K12866]
* xab2 (101157537): pre-mRNA-splicing factor SYF1 [K12867]
* syf2 (101160610): pre-mRNA-splicing factor SYF2 [K12868]
* crnkl1 (101164119): crooked neck [K12869]
* isy1 (101158759): pre-mRNA-splicing factor ISY1 [K12870]
* ccdc12 (101162706): coiled-coil domain-containing protein 12 [K12871]
* rbm22 (101159025): pre-mRNA-splicing factor RBM22/SLT11 [K12872]
* bud31 (101174835): bud site selection protein 31 [K12873]
* aqr (101163701): intron-binding protein aquarius [K12874]
* acin1b (101170959): apoptotic chromatin condensation inducer in the nucleus [K12875]
* acin1a (111949076): apoptotic chromatin condensation inducer in the nucleus isoform X1 [K12875]
* rbm8a (100049229): RNA-binding protein 8A [K12876]
* magoh (101167611): protein mago nashi homolog [K12877]
* thoc1 (101157731): THO complex subunit 1 [K12878]
* thoc2 (101169227): THO complex subunit 2 [K12879]
* thoc3 (101175627): THO complex subunit 3 [K12880]
* alyref (101161973): THO complex subunit 4 [K12881]
* 101175372: THO complex subunit 4 [K12881]
* ncbp1 (101171258): nuclear cap-binding protein subunit 1 [K12882]
* ncbp2 (101159496): nuclear cap-binding protein subunit 2 [K12883]
* rbmx (101167216): heterogeneous nuclear ribonucleoprotein G [K12885]
* hnrpkl (101167466): heterogeneous nuclear ribonucleoprotein K [K12886]
* hnrnpk (101169861): heterogeneous nuclear ribonucleoprotein K [K12886]
* hnrnpm (101155179): heterogeneous nuclear ribonucleoprotein M [K12887]
* hnrnpub (101165119): heterogeneous nuclear ribonucleoprotein U [K12888]
* srsf2b (101163660): serine/arginine-rich splicing factor 2 [K12891]
* srsf5a (101161448): serine/arginine-rich splicing factor 5 isoform X4 [K12893]
* srsf7a (101155211): serine/arginine-rich splicing factor 7 [K12896]
* tra2a (100049284): transformer 2a [K12897]
* tra2b (100049285): transformer-2 protein homolog beta isoform 5 [K12897]
* tra2a (101157868): transformer-2 protein homolog alpha [K12897]
* srsf10b (101171844): serine/arginine-rich splicing factor 10 [K12900]
* eif4a3 (101159793): eukaryotic initiation factor 4A-III isoform X2 [K13025; EC 5.6.2.7]
* sf1 (101157648): splicing factor 1 [K13095]
* taf15 (101173726): RNA-binding protein FUS [K13098]
* gpkow (101167619): G patch domain and KOW motifs-containing protein [K13101]
* bud13 (101171429): pre-mRNA-splicing factor CWC26 [K13106]
* rbmx2 (101159938): RNA-binding motif protein, X-linked 2 [K13107]
* snip1 (101173889): smad nuclear-interacting protein 1 [K13108]
* thoc5 (101174434): THO complex subunit 5 homolog [K13174]
* thoc6 (101174081): THO complex subunit 6 homolog [K13175]
* thoc7 (101164639): THO complex subunit 7 homolog [K13176]
* 111948515: U1 spliceosomal RNA [K14276]
* 111946494: U5 spliceosomal RNA [K14279]
* 111946495: U5 spliceosomal RNA [K14279]
* 111946521: U5 spliceosomal RNA [K14279]
* 111946528: U5 spliceosomal RNA [K14279]
* 111946532: U5 spliceosomal RNA [K14279]
* 111946538: U5 spliceosomal RNA [K14279]
* 111946544: U5 spliceosomal RNA [K14279]
* 111946548: U5 spliceosomal RNA [K14279]
* 111946553: U5 spliceosomal RNA [K14279]
* 111946555: U5 spliceosomal RNA [K14279]
* casc3 (111947722): protein CASC3 isoform X1 [K14323]
* srsf9 (101164733): serine/arginine-rich splicing factor 9 [K21123]
* cwc25 (101170983): pre-mRNA-splicing factor CWC25 [K28450]
* yju2 (101162796): splicing factor YJU2 [K28527]
